Butanoate metabolism in Treponema vincentii F0403

Class: Lipid metabolism. Proteins placed by automatic annotation (unreviewed entries).

Member. Genes: HMPREF1222_02268 (S3LNS3)
  butanoate + acetyl-CoA = butanoyl-CoA + acetate [RHEA:30071]
